Organism: Azorhizobium caulinodans ORS 571. Proteins placed by automatic annotation (unreviewed entries).

Sub-pathway: UDP-alpha-D-glucuronate from UDP-alpha-D-glucose
Step 1 of 1: UDP-glucose 6-dehydrogenase (EC 1.1.1.22). Genes: AZC_2260 (A8I5C5)
  UDP-alpha-D-glucose + 2 NAD(+) + H2O = UDP-alpha-D-glucuronate + 2 NADH + 3 H(+) [RHEA:23596]

Pathway: UDP-alpha-D-glucuronate biosynthesis (nucleotide-sugar biosynthesis) in Azorhizobium caulinodans ORS 571.
